A KEGG organism pathway
Organism: Xanthomonas vasicola pv. vasculorum (Prokaryotes > Bacteria > other Gammaproteobacteria > Xanthomonas)
Derived from the reference map by orthology, which does not show that the pathway is active here.

Reactions:
  trans-Cinnamate => cis-3-(3-Carboxyethenyl)-3,5-cyclohexadiene-1,2-diol. trans-Cinnamate + Oxygen + NADH + H+ <=> cis-3-(3-Carboxyethenyl)-3,5-cyclohexadiene-1,2-diol + NAD+ (R06783, EC 1.14.12.19). Catalysed by 3-phenylpropionate/trans-cinnamate dioxygenase ferredoxin component: C7V42_15010.
  2-Hydroxy-2,4-pentadienoate => 4-Hydroxy-2-oxopentanoate. 2-Hydroxy-2,4-pentadienoate + H2O <=> 4-Hydroxy-2-oxopentanoate (R02601, EC 4.2.1.80). Catalysed by 2-keto-4-pentenoate hydratase: C7V42_00590.
  Phenylpropanoate => cis-3-(Carboxy-ethyl)-3,5-cyclo-hexadiene-1,2-diol. Phenylpropanoate + Oxygen + NADH + H+ <=> cis-3-(Carboxy-ethyl)-3,5-cyclo-hexadiene-1,2-diol + NAD+ (R06782, EC 1.14.12.19). Catalysed by 3-phenylpropionate/trans-cinnamate dioxygenase ferredoxin component: C7V42_15010.
  Phenylpyruvate <=> L-Phenylalanine. L-Phenylalanine + 2-Oxoglutarate <=> Phenylpyruvate + L-Glutamate (R00694, EC 2.6.1.57, 2.6.1.9). Catalysed by histidinol-phosphate aminotransferase: C7V42_08745, C7V42_12825, C7V42_17635; aromatic-amino-acid transaminase: C7V42_00395.
  D-Phenylalanine => Phenylpyruvate. D-Phenylalanine + H2O + Quinone <=> Phenylpyruvate + Ammonia + Hydroquinone (R01374, EC 1.4.5.1). Catalysed by D-amino-acid dehydrogenase: C7V42_14055, C7V42_18915.
  Phenylpyruvate => 2-Hydroxyphenylacetate. Phenylpyruvate + Oxygen <=> 2-Hydroxyphenylacetate + CO2 (R01372, EC 1.13.11.27). Catalysed by 4-hydroxyphenylpyruvate dioxygenase: hppD (C7V42_02290).
  L-Phenylalanine => 2-Phenylacetamide. L-Phenylalanine + Oxygen <=> 2-Phenylacetamide + CO2 (R00698, EC 1.11.1.21). Catalysed by catalase-peroxidase: katG (C7V42_07020).
  Phenethylamine <=> Phenylacetaldehyde. Phenethylamine + Oxygen + H2O <=> Phenylacetaldehyde + Ammonia + Hydrogen peroxide (R02613, EC 1.4.3.4). Catalysed by monoamine oxidase: C7V42_17650.
  L-Phenylalanine => L-Tyrosine. Tetrahydrobiopterin + L-Phenylalanine + Oxygen <=> Dihydrobiopterin + L-Tyrosine + H2O (R01795, EC 1.14.16.1). Catalysed by phenylalanine-4-hydroxylase: C7V42_00645.

Name of this pathway: Phenylalanine metabolism - Xanthomonas vasicola pv. vasculorum
KEGG pathway xva00360
Class: Metabolism > Amino acid metabolism
